One subsystem of EMBL GEMs Sphingomonas azotifigens NBRC 15497, a genome-scale metabolic model of Sphingomonas azotifigens NBRC 15497: 22 reactions and 19 genes.
The model file names no subsystems; reactions are grouped by the subsystem or pathway that their identifiers have in BiGG, VMH, KEGG or MetaCyc, so a group may be only a fragment of its pathway.

reaction | equation | compartment | EC | gene rule | PMID
Adenylosuccinate synthase | L-Aspartate + GTP + IMP → N6-(1,2-Dicarboxyethyl)-AMP + GDP + 2 H+ + Phosphate | cytosol | 6.3.4.4 | WP_084584418.1 | -
Adenylsuccinate lyase | N6-(1,2-Dicarboxyethyl)-AMP ⇌ AMP + Fumarate | cytosol | 4.3.2.2 | WP_084583348.1 | -
Adenylosuccinate lyase | (S)-2-[5-Amino-1-(5-phospho-D-ribosyl)imidazole-4-carboxamido]succinate ⇌ 5-Amino-1-(5-Phospho-D-ribosyl)imidazole-4-carboxamide + Fumarate | cytosol | 4.3.2.2 | WP_084583348.1 | -
Phosphoribosylaminoimidazolecarboxamide formyltransferase | 10-Formyltetrahydrofolate + 5-Amino-1-(5-Phospho-D-ribosyl)imidazole-4-carboxamide ⇌ 5-Formamido-1-(5-phospho-D-ribosyl)imidazole-4-carboxamide + 5,6,7,8-Tetrahydrofolate | cytosol | 2.1.2.3 | WP_084582400.1 | -
IMP cyclohydrolase | H2O + IMP ⇌ 5-Formamido-1-(5-phospho-D-ribosyl)imidazole-4-carboxamide | cytosol | 3.5.4.10 | WP_084582400.1 | -
Phosphoribosylglycinamide formyltransferase | 10-Formyltetrahydrofolate + N1-(5-Phospho-D-ribosyl)glycinamide ⇌ N2-Formyl-N1-(5-phospho-D-ribosyl)glycinamide + H+ + 5,6,7,8-Tetrahydrofolate | cytosol | 2.1.2.2 | WP_084583161.1 | -
Phosphoribosylformylglycinamidine synthase | ATP + N2-Formyl-N1-(5-phospho-D-ribosyl)glycinamide + L-Glutamine + H2O → ADP + 2-(Formamido)-N1-(5-phospho-D-ribosyl)acetamidine + L-Glutamate + H+ + Phosphate | cytosol | 6.3.5.3 | WP_084582074.1 | -
Phosphoribosylaminoimidazole synthase | ATP + 2-(Formamido)-N1-(5-phospho-D-ribosyl)acetamidine → ADP + 5-amino-1-(5-phospho-D-ribosyl)imidazole + 2 H+ + Phosphate | cytosol | 6.3.3.1 | WP_084583153.1 | -
Aspartate carbamoyltransferase | L-Aspartate + Carbamoyl phosphate → N-Carbamoyl-L-aspartate + H+ + Phosphate | cytosol | 2.1.3.2 | WP_084581839.1 | -
Dihydroorotase | (S)-Dihydroorotate + H2O ⇌ N-Carbamoyl-L-aspartate + H+ | cytosol | 3.5.2.3 | WP_084581838.1 or WP_084582269.1 | -
CTP synthase (glutamine) | ATP + L-Glutamine + H2O + UTP → ADP + CTP + L-Glutamate + 2 H+ + Phosphate | cytosol | 6.3.4.2 | WP_084582627.1 | -
Dihydoorotic acid dehydrogenase (quinone8) | (S)-Dihydroorotate + Ubiquinone-8 → Orotate + Ubiquinol-8 | cytosol | - | WP_084584393.1 | -
Orotate phosphoribosyltransferase | Orotidine 5'-phosphate + Diphosphate ⇌ Orotate + 5-Phospho-alpha-D-ribose 1-diphosphate | cytosol | 2.4.2.10 | WP_084583701.1 | -
Glutamine phosphoribosyldiphosphate amidotransferase | L-Glutamine + H2O + 5-Phospho-alpha-D-ribose 1-diphosphate → L-Glutamate + Diphosphate + 5-Phospho-beta-D-ribosylamine | cytosol | 2.4.2.14 | WP_084583189.1 | -
Phosphoribosylglycinamide synthase | ATP + Glycine + 5-Phospho-beta-D-ribosylamine ⇌ ADP + N1-(5-Phospho-D-ribosyl)glycinamide + H+ + Phosphate | cytosol | 6.3.4.13 | WP_084583153.1 or WP_084583383.1 | -
Dihydroorotic acid (menaquinone-8) | (S)-Dihydroorotate + Menaquinone 8 → Menaquinol 8 + Orotate | cytosol | - | WP_084584393.1 | -
Dihydoorotic acid dehydrogenase  irreversible | (S)-Dihydroorotate + O2 → Hydrogen peroxide + Orotate | cytosol | 1.3.99.11 | WP_084584393.1 | -
IMP dehydrogenase | H2O + IMP + NAD+ → H+ + NADH + Xanthosine 5'-phosphate | cytosol | 1.1.1.205 | WP_084580800.1 or WP_084584541.1 | -
GMP synthase | ATP + Ammonium + Xanthosine 5'-phosphate → AMP + GMP + 2 H+ + Diphosphate | cytosol | 6.3.5.2 | WP_084582988.1 | -
GMP synthase | ATP + L-Glutamine + H2O + Xanthosine 5'-phosphate → AMP + L-Glutamate + GMP + 2 H+ + Diphosphate | cytosol | 6.3.5.2 | WP_084582988.1 | -
Orotidine-5'-phosphate decarboxylase | H+ + Orotidine 5'-phosphate → CO2 + UMP | cytosol | 4.1.1.23 | WP_084583157.1 | -
Phosphoribosylaminoimidazolesuccinocarboxamide synthase | 5-amino-1-(5-phospho-D-ribosyl)imidazole-4-carboxylate + L-Aspartate + ATP → (S)-2-[5-Amino-1-(5-phospho-D-ribosyl)imidazole-4-carboxamido]succinate + ADP + H+ + Phosphate | cytosol | 6.3.2.6 | WP_084582722.1 | -

Genes: WP_084583348.1, WP_084584418.1, WP_084582400.1, WP_084581839.1, WP_084582627.1, WP_084584393.1, WP_084581838.1, WP_084582269.1, WP_084583161.1, WP_084583189.1, WP_084582988.1, WP_084580800.1, WP_084584541.1, WP_084583157.1, WP_084583701.1, WP_084583153.1, WP_084583383.1, WP_084582722.1, WP_084582074.1

Subsystem: Purine and Pyrimidine Biosynthesis